AGORA2 Streptococcus sanguinis SK1057: Glycerophospholipid metabolism (part 1 of 2)
Organism: Streptococcus sanguinis SK1057
200 reactions and 51 genes.

1. CDPcholine:1-alkenyl-2-acylglycerol cholinephosphotransferase
   1-Alkenyl-2-acylglycerol + CDPcholine <-> Choline plasmalogen + CMP + H+  (cytosol)
   Genes: WP_002901108.1

2. 14-methyl-hexa-decanoyl-ACP[acyl-carrier-protein] transferase, EC 2.3.1.180
   14-methyl-hexa-decanoyl-ACP + CoA <-> acyl carrier protein + fa12coa,Anteiso-C17:0 CoA Anteisoheptadecanoyl-CoA  (cytosol)
   Genes: HMPREF9394_RS08565 or WP_002901181.1
   MetaNetX MNXR53361

3. 2-methylbutanoyl-CoA[acyl-carrier-protein] transferase, EC 2.3.1.180
   2-methylbutanoyl-CoA(4-) + acyl carrier protein <-> 2-methylbutanoyl-ACP,2-methylbutyryl-ACP + CoA  (cytosol)
   Genes: WP_002901181.1 or HMPREF9394_RS08565
   MetaNetX MNXR53357

4. 12-methyl-tetra-decanoyl-ACP[acyl-carrier-protein] transferase, EC 2.3.1.180
   12-methyl-tetra-decanoyl-ACP + CoA <-> acyl carrier protein + fa4coa,Anteiso-C15:0 CoA Anteisopentadecanoyl-CoA  (cytosol)
   Genes: WP_002901181.1 or HMPREF9394_RS08565
   MetaNetX MNXR53360

5. 2-methylpropionyl-CoA[acyl-carrier-protein] transferase, EC 2.3.1.180
   acyl carrier protein + isobutyryl-CoA(4-) <-> 2-methylpropionyl-ACP,isobutyryl-ACP + CoA  (cytosol)
   Genes: HMPREF9394_RS08565 or WP_002901181.1
   MetaNetX MNXR53359

6. 14-methyl-pentadecanoyl-ACP[acyl-carrier-protein] transferase, EC 2.3.1.180
   14-methyl-pentadecanoyl-ACP + CoA <-> acyl carrier protein + fa6coa,Iso-C16:0 CoA Isohexadecanoyl-CoA  (cytosol)
   Genes: WP_002901181.1 or HMPREF9394_RS08565
   MetaNetX MNXR53365

7. 15-methyl-hexa-decanoyl-ACP[acyl-carrier-protein] transferase, EC 2.3.1.180
   15-methyl-hexa-decanoyl-ACP + CoA <-> acyl carrier protein + fa11coa, Iso-C17:0 CoA Isoheptadecanoyl-CoA  (cytosol)
   Genes: WP_002901181.1 or HMPREF9394_RS08565
   MetaNetX MNXR53363

8. 13-methyl-tetra-decanoyl-ACP[acyl-carrier-protein] transferase, EC 2.3.1.180
   13-methyl-tetra-decanoyl-ACP + CoA <-> acyl carrier protein + fa3coa,Iso-C15:0 CoA Isopentadecanoyl-CoA  (cytosol)
   Genes: WP_002901181.1 or HMPREF9394_RS08565
   MetaNetX MNXR53362

9. 12-methyl-tridecanoyl-ACP[acyl-carrier-protein] transferase, EC 2.3.1.180
   12-methyl-tridecanoyl-ACP + CoA <-> acyl carrier protein + fa1coa,Iso-C14:0 CoA Isotetradecanoyl-CoA  (cytosol)
   Genes: HMPREF9394_RS08565 or WP_002901181.1
   MetaNetX MNXR53364

10. 3-methylbutanoyl-CoA[acyl-carrier-protein] transferase, EC 2.3.1.180
   acyl carrier protein + Isovaleryl-CoA <-> 3-methylbutanoyl-ACP,isovaleryl-ACP + CoA  (cytosol)
   Genes: HMPREF9394_RS08565 or WP_002901181.1
   MetaNetX MNXR53358

11. Malonyl CoAacyl carrier protein S malonyltransferase
   acyl carrier protein + Malonyl-CoA -> CoA + Malonyl-[acyl-carrier protein]  (cytosol)
   Genes: HMPREF9394_RS08565 or WP_002901181.1

12. hexadecanoyl-ACP[acyl-carrier-protein] transferase, EC 2.3.1.180
   CoA + Palmitoyl-ACP (n-C16:0ACP) <-> acyl carrier protein + Palmitoyl-CoA (n-C16:0CoA)  (cytosol)
   Genes: WP_002901181.1 or HMPREF9394_RS08565
   MetaNetX MNXR78083

13. stearyl-ACP[acyl-carrier-protein] transferase, EC 2.3.1.180
   CoA + Octadecanoyl-ACP (n-C18:0ACP) <-> acyl carrier protein + Stearoyl-CoA (n-C18:0CoA)  (cytosol)
   Genes: WP_002901181.1 or HMPREF9394_RS08565
   MetaNetX MNXR53368

14. tetradecanoyl-ACP[acyl-carrier-protein] transferase, EC 2.3.1.180
   CoA + Myristoyl-ACP (n-C14:0ACP) <-> acyl carrier protein + Tetradecanoyl-CoA (n-C14:0CoA)  (cytosol)
   Genes: WP_002901181.1 or HMPREF9394_RS08565
   MetaNetX MNXR53366

15. myristoyl-1-acylglycerol-3-phosphate O-acyltransferase, EC 2.3.1.51
   1-tetradecanoyl-sn-glycerol 3-phosphate + Tetradecanoyl-CoA (n-C14:0CoA) -> CoA + 1,2-ditetradecanoyl-sn-glycerol 3-phosphate  (cytosol)
   Genes: HMPREF9394_RS02730 or WP_002897977.1
   MetaNetX MNXR94333

16. CDP-diacylglycerol synthetase (n-C14:0), EC 2.7.7.41
   CTP + H+ + 1,2-ditetradecanoyl-sn-glycerol 3-phosphate -> CDP-1,2-ditetradecanoylglycerol + Diphosphate  (cytosol)
   Genes: WP_004185331.1 or HMPREF9394_RS09180
   MetaNetX MNXR82152

17. Phosphatidylglycerol synthase (n-C14:0), EC 2.7.8.5
   CDP-1,2-ditetradecanoylglycerol + Glycerol 3-phosphate -> CMP + H+ + Phosphatidylglycerophosphate (ditetradecanoyl, n-C14:0)  (cytosol)
   Genes: HMPREF9394_RS10640 or WP_004184972.1
   MetaNetX MNXR69693

18. phosphatidylglycerol phosphate phosphatase (n-C14:0), EC 3.1.3.27
   H2O + Phosphatidylglycerophosphate (ditetradecanoyl, n-C14:0) -> Phosphatidylglycerol (ditetradecanoyl, n-C14:0) + phosphate  (cytosol)
   Genes: HMPREF9394_RS02985
   MetaNetX MNXR94243

19. myristoyl-cardiolipin synthase, EC 2.7.8.-
   2 Phosphatidylglycerol (ditetradecanoyl, n-C14:0) <-> cardiolipin (tetratetradecanoyl, n-C14:0) + Glycerol  (cytosol)
   Genes: HMPREF9394_RS09940
   MetaNetX MNXR94338

20. palmitoyl-cardiolipin synthase, EC 2.7.8.-
   2 Phosphatidylglycerol (dihexadecanoyl, n-C16:0) <-> cardiolipin (tetrahexadecanoyl, n-C16:0) + Glycerol  (cytosol)
   Genes: HMPREF9394_RS09940
   MetaNetX MNXR80553

21. stearoyl-cardiolipin synthase, EC 2.7.8.-
   2 Phosphatidylglycerol (dioctadecanoyl, n-C18:0) <-> cardiolipin (tetraoctadecanoyl, n-C18:0) + Glycerol  (cytosol)
   Genes: HMPREF9394_RS09940
   MetaNetX MNXR80555

22. anteisopentadecanoyl-cardiolipin synthase, EC 2.7.8.-
   2 Phosphatidylglycerol (12-methyl-tetradecanoyl, anteiso-C15) <-> cardiolipin (12-methyl-tetradecanoyl, anteiso-C15) + Glycerol  (cytosol)
   Genes: HMPREF9394_RS09940
   MetaNetX MNXR80560

23. anteisoheptadecanoyl-cardiolipin synthase, EC 2.7.8.-
   2 Phosphatidylglycerol (14-methyl-hexadecanoyl, anteiso-C17) <-> cardiolipin (14-methyl-hexadecanoyl, anteiso-C17) + Glycerol  (cytosol)
   Genes: HMPREF9394_RS09940
   MetaNetX MNXR80557

24. isotetradecanoyl-cardiolipin synthase, EC 2.7.8.-
   2 Phosphatidylglycerol (12-methyltridecanoyl, iso-C14) <-> cardiolipin (12-methyl-tridecanoyl, iso-C14) + Glycerol  (cytosol)
   Genes: HMPREF9394_RS09940
   MetaNetX MNXR80558

25. isopentadecanoyl-cardiolipin synthase, EC 2.7.8.-
   2 Phosphatidylglycerol (13-methyltetradecanoyl, iso-C15) <-> cardiolipin (13-methyl-tetradecanoyl, iso-C15) + Glycerol  (cytosol)
   Genes: HMPREF9394_RS09940
   MetaNetX MNXR80559

26. isohexadecanoyl-cardiolipin synthase, EC 2.7.8.-
   2 Phosphatidylglycerol (14-methylpentadecanoyl, iso-C16) <-> cardiolipin (14-methyl-pentadecanoyl, iso-C16) + Glycerol  (cytosol)
   Genes: HMPREF9394_RS09940
   MetaNetX MNXR80561

27. isoheptadecanoyl-cardiolipin synthase, EC 2.7.8.-
   2 Phosphatidylglycerol (15-methyl-hexadecanoyl, iso-C17) <-> cardiolipin (15-methyl-hexadecanoyl, iso-C17) + Glycerol  (cytosol)
   Genes: HMPREF9394_RS09940
   MetaNetX MNXR80556

28. Glycerol dehydrogenase, EC 1.1.1.6
   Glycerol + NAD+ -> glycerone + H+ + NADH  (cytosol)
   Genes: (HMPREF9394_RS00745 or WP_002910745.1) or (HMPREF9394_RS00745 or WP_002910745.1)
   MetaNetX MNXR69172

29. Glycerol Kinase, EC 2.7.1.30
   ATP + Glycerol -> ADP + Glycerol 3-phosphate + H+  (cytosol)
   Genes: HMPREF9394_RS08040 or WP_002905838.1
   Rhea 21647; KEGG R00847; MetaNetX MNXR100348

30. glycerol-3-phosphate acyltransferase (C12:0), EC 2.3.1.15
   Dodecanoyl-ACP (n-C12:0ACP) + Glycerol 3-phosphate -> 1-acyl-sn-glycerol 3-phosphate(2-) + acyl carrier protein  (cytosol)
   Genes: WP_002912552.1 or (HMPREF9394_RS05170 and HMPREF9394_RS10385)
   MetaNetX MNXR55513

31. 1-tetradecanoyl-sn-glycerol 3-phosphate O-acyltransferase (n-C12:0), EC 2.3.1.51
   1-acyl-sn-glycerol 3-phosphate(2-) + Dodecanoyl-ACP (n-C12:0ACP) -> acyl carrier protein + 1,2-didodecanoyl-sn-glycerol 3-phosphate  (cytosol)
   Genes: HMPREF9394_RS02730 or WP_002897977.1
   MetaNetX MNXR68311

32. CDP-diacylglycerol synthetase (n-C12:0), EC 2.7.7.41
   CTP + H+ + 1,2-didodecanoyl-sn-glycerol 3-phosphate -> CDP-1,2-didodecanoylglycerol + Diphosphate  (cytosol)
   Genes: HMPREF9394_RS09180 or WP_004185331.1
   MetaNetX MNXR68647

33. Phosphatidylglycerol synthase (n-C12:0), EC 2.7.8.5
   CDP-1,2-didodecanoylglycerol + Glycerol 3-phosphate -> CMP + H+ + Phosphatidylglycerophosphate (didodecanoyl, n-C12:0)  (cytosol)
   Genes: HMPREF9394_RS10640 or WP_004184972.1
   MetaNetX MNXR69692

34. phosphatidylglycerol phosphate phosphatase (n-C14:0), EC 3.1.3.27
   H2O + Phosphatidylglycerophosphate (didodecanoyl, n-C12:0) -> Phosphatidylglycerol (didodecanoyl, n-C12:0) + phosphate  (cytosol)
   Genes: HMPREF9394_RS02985
   MetaNetX MNXR69680

35. Phosphatidylserine syntase (n-C12:0), EC 2.7.8.8
   CDP-1,2-didodecanoylglycerol + L-serine -> CMP + H+ + phosphatidylserine (didodecanoyl, n-C12:0)  (cytosol)
   Genes: HMPREF9394_RS04120
   MetaNetX MNXR69812

36. Phosphatidylserine decarboxylase (n-C12:0), EC 4.1.1.65
   H+ + phosphatidylserine (didodecanoyl, n-C12:0) -> CO2 + phosphatidylethanolamine (didodecanoyl, n-C12:0)  (cytosol)
   Genes: HMPREF9394_RS04125 or WP_004187164.1
   MetaNetX MNXR84034

37. Lysophospholipase L1 (2-acylglycerophosphotidate, n-C12:0), EC 3.1.1.5
   1-acyl-sn-glycerol 3-phosphate(2-) + H2O -> laurate + Glycerol 3-phosphate + H+  (cytosol)
   Genes: HMPREF9394_RS09110
   MetaNetX MNXR3269

38. glycerol-3-phosphate acyltransferase (C14:0), EC 2.3.1.15
   Glycerol 3-phosphate + Myristoyl-ACP (n-C14:0ACP) -> 1-tetradecanoyl-sn-glycerol 3-phosphate + acyl carrier protein  (cytosol)
   Genes: WP_002912552.1 or (HMPREF9394_RS05170 and HMPREF9394_RS10385)
   MetaNetX MNXR69065

39. 1-tetradecanoyl-sn-glycerol 3-phosphate O-acyltransferase (n-C14:0), EC 2.3.1.51
   1-tetradecanoyl-sn-glycerol 3-phosphate + Myristoyl-ACP (n-C14:0ACP) -> acyl carrier protein + 1,2-ditetradecanoyl-sn-glycerol 3-phosphate  (cytosol)
   Genes: HMPREF9394_RS02730 or WP_002897977.1
   MetaNetX MNXR81582

40. Lysophospholipase L1 (2-acylglycerophosphotidate, n-C14:0), EC 3.1.1.5
   1-tetradecanoyl-sn-glycerol 3-phosphate + H2O -> Glycerol 3-phosphate + H+ + tetradecanoate (n-C14:0)  (cytosol)
   Genes: HMPREF9394_RS09110
   MetaNetX MNXR3270

41. glycerol-3-phosphate acyltransferase (C14:1), EC 2.3.1.15
   Glycerol 3-phosphate + cis-tetradec-7-enoyl-[acyl-carrier protein] (n-C14:1) -> 1-tetradec-7-enoyl-sn-glycerol 3-phosphate + acyl carrier protein  (cytosol)
   Genes: WP_002912552.1 or (HMPREF9394_RS10385 and HMPREF9394_RS05170)
   MetaNetX MNXR69066

42. 1-tetradec-7-enoyl-sn-glycerol 3-phosphate O-acyltransferase (n-C14:1), EC 2.3.1.51
   1-tetradec-7-enoyl-sn-glycerol 3-phosphate + cis-tetradec-7-enoyl-[acyl-carrier protein] (n-C14:1) -> acyl carrier protein + 1,2-ditetradec-7-enoyl-sn-glycerol 3-phosphate  (cytosol)
   Genes: WP_002897977.1 or HMPREF9394_RS02730
   MetaNetX MNXR68313

43. CDP-diacylglycerol synthetase (n-C14:1), EC 2.7.7.41
   CTP + H+ + 1,2-ditetradec-7-enoyl-sn-glycerol 3-phosphate -> CDP-1,2-ditetradec-7-enoylglycerol + Diphosphate  (cytosol)
   Genes: WP_004185331.1 or HMPREF9394_RS09180
   MetaNetX MNXR68649

44. Phosphatidylglycerol synthase (n-C14:1), EC 2.7.8.5
   CDP-1,2-ditetradec-7-enoylglycerol + Glycerol 3-phosphate -> CMP + H+ + Phosphatidylglycerophosphate (ditetradec-7-enoyl, n-C14:1)  (cytosol)
   Genes: HMPREF9394_RS10640 or WP_004184972.1
   MetaNetX MNXR69694

45. phosphatidylglycerol phosphate phosphatase (n-C14:1), EC 3.1.3.27
   H2O + Phosphatidylglycerophosphate (ditetradec-7-enoyl, n-C14:1) -> Phosphatidylglycerol (ditetradec-7-enoyl, n-C14:1) + phosphate  (cytosol)
   Genes: HMPREF9394_RS02985
   MetaNetX MNXR94244

46. Phosphatidylserine syntase (n-C14:1), EC 2.7.8.8
   CDP-1,2-ditetradec-7-enoylglycerol + L-serine -> CMP + H+ + phosphatidylserine (ditetradec-7-enoyl, n-C14:1)  (cytosol)
   Genes: HMPREF9394_RS04120
   MetaNetX MNXR69814

47. Phosphatidylserine decarboxylase (n-C14:1), EC 4.1.1.65
   H+ + phosphatidylserine (ditetradec-7-enoyl, n-C14:1) -> CO2 + phosphatidylethanolamine (ditetradec-7-enoyl, n-C14:1)  (cytosol)
   Genes: HMPREF9394_RS04125 or WP_004187164.1
   MetaNetX MNXR94266

48. Lysophospholipase L1 (2-acylglycerophosphotidate, n-C14:1), EC 3.1.1.5
   1-tetradec-7-enoyl-sn-glycerol 3-phosphate + H2O -> Glycerol 3-phosphate + H+ + tetradecenoate (n-C14:1)  (cytosol)
   Genes: HMPREF9394_RS09110
   MetaNetX MNXR69333

49. glycerol-3-phosphate acyltransferase (C16:0), EC 2.3.1.15
   Glycerol 3-phosphate + Palmitoyl-ACP (n-C16:0ACP) -> 1-hexadecanoyl-sn-glycerol 3-phosphate + acyl carrier protein  (cytosol)
   Genes: WP_002912552.1 or (HMPREF9394_RS05170 and HMPREF9394_RS10385)
   MetaNetX MNXR69067

50. palmitoyl-1-acylglycerol-3-phosphate O-acyltransferase, EC 2.3.1.51
   1-hexadecanoyl-sn-glycerol 3-phosphate + Palmitoyl-CoA (n-C16:0CoA) -> CoA + 1,2-dihexadecanoyl-sn-glycerol 3-phosphate  (cytosol)
   Genes: WP_002897977.1 or HMPREF9394_RS02730
   MetaNetX MNXR94332

51. CDP-diacylglycerol synthetase (n-C16:0), EC 2.7.7.41
   CTP + H+ + 1,2-dihexadecanoyl-sn-glycerol 3-phosphate -> CDP-1,2-dihexadecanoylglycerol + Diphosphate  (cytosol)
   Genes: HMPREF9394_RS09180 or WP_004185331.1
   MetaNetX MNXR82153

52. Phosphatidylglycerol synthase (n-C16:0), EC 2.7.8.5
   CDP-1,2-dihexadecanoylglycerol + Glycerol 3-phosphate -> CMP + H+ + Phosphatidylglycerophosphate (dihexadecanoyl, n-C16:0)  (cytosol)
   Genes: HMPREF9394_RS10640 or WP_004184972.1
   MetaNetX MNXR69695

53. phosphatidylglycerol phosphate phosphatase (n-C16:0), EC 3.1.3.27
   H2O + Phosphatidylglycerophosphate (dihexadecanoyl, n-C16:0) -> Phosphatidylglycerol (dihexadecanoyl, n-C16:0) + phosphate  (cytosol)
   Genes: HMPREF9394_RS02985
   MetaNetX MNXR69683

54. Phosphatidylserine syntase (n-C16:0), EC 2.7.8.8
   CDP-1,2-dihexadecanoylglycerol + L-serine -> CMP + H+ + phosphatidylserine (dihexadecanoyl, n-C16:0)  (cytosol)
   Genes: HMPREF9394_RS04120
   MetaNetX MNXR69815

55. Phosphatidylserine decarboxylase (n-C16:0), EC 4.1.1.65
   H+ + phosphatidylserine (dihexadecanoyl, n-C16:0) -> CO2 + phosphatidylethanolamine (dihexadecanoyl, n-C16:0)  (cytosol)
   Genes: HMPREF9394_RS04125 or WP_004187164.1
   MetaNetX MNXR69804

56. 1-hexadecanoyl-sn-glycerol 3-phosphate O-acyltransferase (n-C16:0), EC 2.3.1.51
   1-hexadecanoyl-sn-glycerol 3-phosphate + Palmitoyl-ACP (n-C16:0ACP) -> acyl carrier protein + 1,2-dihexadecanoyl-sn-glycerol 3-phosphate  (cytosol)
   Genes: HMPREF9394_RS02730 or WP_002897977.1
   MetaNetX MNXR81583

57. Lysophospholipase L1 (2-acylglycerophosphotidate, n-C16:0), EC 3.1.1.5
   1-hexadecanoyl-sn-glycerol 3-phosphate + H2O -> Glycerol 3-phosphate + H+ + Hexadecanoate (n-C16:0)  (cytosol)
   Genes: HMPREF9394_RS09110
   MetaNetX MNXR69334

58. glycerol-3-phosphate acyltransferase (C16:1), EC 2.3.1.15
   Glycerol 3-phosphate + cis-hexadec-9-enoyl-[acyl-carrier protein] (n-C16:1) -> 1-hexadec-9-enoyl-sn-glycerol 3-phosphate + acyl carrier protein  (cytosol)
   Genes: WP_002912552.1 or (HMPREF9394_RS05170 and HMPREF9394_RS10385)
   MetaNetX MNXR82925

59. 1-hexadec-7-enoyl-sn-glycerol 3-phosphate O-acyltransferase (n-C16:1), EC 2.3.1.51
   1-hexadec-9-enoyl-sn-glycerol 3-phosphate + cis-hexadec-9-enoyl-[acyl-carrier protein] (n-C16:1) -> acyl carrier protein + 1,2-dihexadec-9-enoyl-sn-glycerol 3-phosphate  (cytosol)
   Genes: HMPREF9394_RS02730 or WP_002897977.1
   MetaNetX MNXR81585

60. CDP-diacylglycerol synthetase (n-C16:1), EC 2.7.7.41
   CTP + H+ + 1,2-dihexadec-9-enoyl-sn-glycerol 3-phosphate -> CDP-1,2-dihexadec-9-enoylglycerol + Diphosphate  (cytosol)
   Genes: WP_004185331.1 or HMPREF9394_RS09180
   MetaNetX MNXR68652

61. Phosphatidylglycerol synthase (n-C16:1), EC 2.7.8.5
   CDP-1,2-dihexadec-9-enoylglycerol + Glycerol 3-phosphate -> CMP + H+ + Phosphatidylglycerophosphate (dihexadec-9-enoyl, n-C16:1)  (cytosol)
   Genes: HMPREF9394_RS10640 or WP_004184972.1
   MetaNetX MNXR69697

62. phosphatidylglycerol phosphate phosphatase (n-C16:1), EC 3.1.3.27
   H2O + Phosphatidylglycerophosphate (dihexadec-9-enoyl, n-C16:1) -> Phosphatidylglycerol (dihexadec-9-enoyl, n-C16:1) + phosphate  (cytosol)
   Genes: HMPREF9394_RS02985
   MetaNetX MNXR69685

63. Phosphatidylserine syntase (n-C16:1), EC 2.7.8.8
   CDP-1,2-dihexadec-9-enoylglycerol + L-serine -> CMP + H+ + phosphatidylserine (dihexadec-9-enoyl, n-C16:1)  (cytosol)
   Genes: HMPREF9394_RS04120
   MetaNetX MNXR69816

64. Phosphatidylserine decarboxylase (n-C16:1), EC 4.1.1.65
   H+ + phosphatidylserine (dihexadec-9-enoyl, n-C16:1) -> CO2 + phosphatidylethanolamine (dihexadec-9enoyl, n-C16:1)  (cytosol)
   Genes: HMPREF9394_RS04125 or WP_004187164.1
   MetaNetX MNXR84036

65. Lysophospholipase L1 (2-acylglycerophosphotidate, n-C16:1), EC 3.1.1.5
   1-hexadec-9-enoyl-sn-glycerol 3-phosphate + H2O -> Glycerol 3-phosphate + H+ + Hexadecenoate (n-C16:1)  (cytosol)
   Genes: HMPREF9394_RS09110
   MetaNetX MNXR80380

66. glycerol-3-phosphate acyltransferase (C18:0), EC 2.3.1.15
   Glycerol 3-phosphate + Octadecanoyl-ACP (n-C18:0ACP) -> 1-octadecanoyl-sn-glycerol 3-phosphate + acyl carrier protein  (cytosol)
   Genes: WP_002912552.1 or (HMPREF9394_RS10385 and HMPREF9394_RS05170)
   MetaNetX MNXR82926

67. stearoyl-1-acylglycerol-3-phosphate O-acyltransferase, EC 2.3.1.51
   1-octadecanoyl-sn-glycerol 3-phosphate + Stearoyl-CoA (n-C18:0CoA) -> CoA + 1,2-dioctadecanoyl-sn-glycerol 3-phosphate  (cytosol)
   Genes: HMPREF9394_RS02730 or WP_002897977.1
   MetaNetX MNXR94334

68. CDP-diacylglycerol synthetase (n-C18:0), EC 2.7.7.41
   CTP + H+ + 1,2-dioctadecanoyl-sn-glycerol 3-phosphate -> CDP-1,2-dioctadecanoylglycerol + Diphosphate  (cytosol)
   Genes: HMPREF9394_RS09180 or WP_004185331.1
   MetaNetX MNXR82154

69. Phosphatidylglycerol synthase (n-C18:0), EC 2.7.8.5
   CDP-1,2-dioctadecanoylglycerol + Glycerol 3-phosphate -> CMP + H+ + Phosphatidylglycerophosphate (dioctadecanoyl, n-C18:0)  (cytosol)
   Genes: HMPREF9394_RS10640 or WP_004184972.1
   MetaNetX MNXR69698

70. phosphatidylglycerol phosphate phosphatase (n-C18:0), EC 3.1.3.27
   H2O + Phosphatidylglycerophosphate (dioctadecanoyl, n-C18:0) -> Phosphatidylglycerol (dioctadecanoyl, n-C18:0) + phosphate  (cytosol)
   Genes: HMPREF9394_RS02985
   MetaNetX MNXR69686

71. Phosphatidylserine syntase (n-C18:0), EC 2.7.8.8
   CDP-1,2-dioctadecanoylglycerol + L-serine -> CMP + H+ + phosphatidylserine (dioctadecanoyl, n-C18:0)  (cytosol)
   Genes: HMPREF9394_RS04120
   MetaNetX MNXR69817

72. Phosphatidylserine decarboxylase (n-C18:0), EC 4.1.1.65
   H+ + phosphatidylserine (dioctadecanoyl, n-C18:0) -> CO2 + phosphatidylethanolamine (dioctadecanoyl, n-C18:0)  (cytosol)
   Genes: HMPREF9394_RS04125 or WP_004187164.1
   MetaNetX MNXR69806

73. Phosphatidate phosphatase (n-C18:0), EC 3.1.3.4
   H2O + 1,2-dioctadecanoyl-sn-glycerol 3-phosphate -> 1,2-Diacyl-sn-glycerol (dioctadecanoyl, n-C18:0) + phosphate  (cytosol)
   MetaNetX MNXR94236

74. diacylglycerol kinase (n-C18:0), EC 2.7.1.107
   1,2-Diacyl-sn-glycerol (dioctadecanoyl, n-C18:0) + ATP -> ADP + H+ + 1,2-dioctadecanoyl-sn-glycerol 3-phosphate  (cytosol)
   Genes: DQM63_RS01570 [WP_000301974.1] or HMPREF9394_RS07170 or WP_002914839.1 or WP_004187701.1
   MetaNetX MNXR94183

75. 1-octadecanoyl-sn-glycerol 3-phosphate O-acyltransferase (n-C18:0), EC 2.3.1.51
   1-octadecanoyl-sn-glycerol 3-phosphate + Octadecanoyl-ACP (n-C18:0ACP) -> acyl carrier protein + 1,2-dioctadecanoyl-sn-glycerol 3-phosphate  (cytosol)
   Genes: HMPREF9394_RS02730 or WP_002897977.1
   MetaNetX MNXR81586

76. Lysophospholipase L1 (2-acylglycerophosphotidate, n-C18:0), EC 3.1.1.5
   1-octadecanoyl-sn-glycerol 3-phosphate + H2O -> Glycerol 3-phosphate + H+ + octadecanoate (n-C18:0)  (cytosol)
   Genes: HMPREF9394_RS09110
   MetaNetX MNXR69336

77. glycerol-3-phosphate acyltransferase (C18:1), EC 2.3.1.15
   Glycerol 3-phosphate + cis-octadec-11-enoyl-[acyl-carrier protein] (n-C18:1) -> 1-octadec-11-enoyl-sn-glycerol 3-phosphate + acyl carrier protein  (cytosol)
   Genes: WP_002912552.1 or (HMPREF9394_RS10385 and HMPREF9394_RS05170)
   MetaNetX MNXR82928

78. 1-octadec-7-enoyl-sn-glycerol 3-phosphate O-acyltransferase (n-C18:1), EC 2.3.1.51
   1-octadec-11-enoyl-sn-glycerol 3-phosphate + cis-octadec-11-enoyl-[acyl-carrier protein] (n-C18:1) -> acyl carrier protein + 1,2-dioctadec-11-enoyl-sn-glycerol 3-phosphate  (cytosol)
   Genes: HMPREF9394_RS02730 or WP_002897977.1
   MetaNetX MNXR81588

79. CDP-diacylglycerol synthetase (n-C18:1), EC 2.7.7.41
   CTP + H+ + 1,2-dioctadec-11-enoyl-sn-glycerol 3-phosphate -> CDP-1,2-dioctadec-11-enoylglycerol + Diphosphate  (cytosol)
   Genes: WP_004185331.1 or HMPREF9394_RS09180
   MetaNetX MNXR68654

80. Phosphatidylglycerol synthase (n-C18:1), EC 2.7.8.5
   CDP-1,2-dioctadec-11-enoylglycerol + Glycerol 3-phosphate -> CMP + H+ + Phosphatidylglycerophosphate (dioctadec-11-enoyl, n-C18:1)  (cytosol)
   Genes: WP_004184972.1 or HMPREF9394_RS10640
   MetaNetX MNXR69699

81. phosphatidylglycerol phosphate phosphatase (n-C18:1), EC 3.1.3.27
   H2O + Phosphatidylglycerophosphate (dioctadec-11-enoyl, n-C18:1) -> Phosphatidylglycerol (dioctadec-11-enoyl, n-C18:1) + phosphate  (cytosol)
   Genes: HMPREF9394_RS02985
   MetaNetX MNXR69687

82. Phosphatidylserine syntase (n-C18:1), EC 2.7.8.8
   CDP-1,2-dioctadec-11-enoylglycerol + L-serine -> CMP + H+ + phosphatidylserine (dioctadec-11-enoyl, n-C18:1)  (cytosol)
   Genes: HMPREF9394_RS04120
   MetaNetX MNXR69818

83. Phosphatidylserine decarboxylase (n-C18:1), EC 4.1.1.65
   H+ + phosphatidylserine (dioctadec-11-enoyl, n-C18:1) -> CO2 + phosphatidylethanolamine (dioctadec-11-enoyl, n-C18:1)  (cytosol)
   Genes: HMPREF9394_RS04125 or WP_004187164.1
   MetaNetX MNXR69807

84. Lysophospholipase L1 (2-acylglycerophosphotidate, n-C18:1), EC 3.1.1.5
   1-octadec-11-enoyl-sn-glycerol 3-phosphate + H2O -> Glycerol 3-phosphate + H+ + octadecenoate (n-C18:1)  (cytosol)
   Genes: HMPREF9394_RS09110
   MetaNetX MNXR69337

85. anteisopentadecanoyl-glycerol-3-phosphate O-acyltransferase, EC 2.3.1.15
   fa4coa,Anteiso-C15:0 CoA Anteisopentadecanoyl-CoA + Glycerol 3-phosphate + H+ -> 1-anteisopentadecanoyl-sn-glycerol 3-phosphate (12-methyl-tetradecanoyl, anteiso-C15) + CoA  (cytosol)
   Genes: WP_002912552.1 or (HMPREF9394_RS10385 and HMPREF9394_RS05170)
   MetaNetX MNXR28666

86. anteisopentadecanoyl-1-acylglycerol-3-phosphate O-acyltransferase, EC 2.3.1.51
   1-anteisopentadecanoyl-sn-glycerol 3-phosphate (12-methyl-tetradecanoyl, anteiso-C15) + fa4coa,Anteiso-C15:0 CoA Anteisopentadecanoyl-CoA -> CoA + H+ + 1,2-dianteisopentadecanoyl-sn-glycerol 3-phosphate (12-methyl-tetradecanoyl, anteiso-C15)  (cytosol)
   Genes: WP_002897977.1 or HMPREF9394_RS02730
   MetaNetX MNXR28675

87. anteisopentadecanoyl-phosphatidate cytidylyltransferase, EC 2.7.7.41
   CTP + H+ + 1,2-dianteisopentadecanoyl-sn-glycerol 3-phosphate (12-methyl-tetradecanoyl, anteiso-C15) -> CDP-1,2-dianteisopentadecanoylglycerol (12-methyl-tetradecanoyl, anteiso-C15) + Diphosphate  (cytosol)
   Genes: HMPREF9394_RS09180 or WP_004185331.1
   MetaNetX MNXR80505

88. anteisopentadecanoyl-CDPdiacylglycerolsn-glycerol-3-phosphate 3-phosphatidyltransferase, EC 2.7.8.5
   CDP-1,2-dianteisopentadecanoylglycerol (12-methyl-tetradecanoyl, anteiso-C15) + Glycerol 3-phosphate -> CMP + H+ + Phosphatidylglycerophosphate (12-methyl-tetradecanoyl, anteiso-C15)  (cytosol)
   Genes: HMPREF9394_RS10640 or WP_004184972.1
   MetaNetX MNXR28720

89. anteisopentadecanoyl-Phosphatidylglycerophosphate phosphohydrolase, EC 3.1.3.27
   H2O + Phosphatidylglycerophosphate (12-methyl-tetradecanoyl, anteiso-C15) -> Phosphatidylglycerol (12-methyl-tetradecanoyl, anteiso-C15) + phosphate  (cytosol)
   Genes: HMPREF9394_RS02985
   MetaNetX MNXR28726

90. anteisopentadecanoyl-CDPdiacylglycerol-serine O-phosphatidyltransferase, EC 2.7.8.8
   CDP-1,2-dianteisopentadecanoylglycerol (12-methyl-tetradecanoyl, anteiso-C15) + L-serine -> CMP + H+ + Phosphatidylserine (12-methyl-tetradecanoyl, anteiso-C15)  (cytosol)
   Genes: HMPREF9394_RS04120
   MetaNetX MNXR28687

91. anteisopentadecanoyl-phosphatidylserine decarboxylase, EC 4.1.1.65
   H+ + Phosphatidylserine (12-methyl-tetradecanoyl, anteiso-C15) -> CO2 + Phosphatidylethanolamine (12-methyl-tetradecanoyl, anteiso-C15)  (cytosol)
   Genes: WP_004187164.1 or HMPREF9394_RS04125
   MetaNetX MNXR28693

92. anteisoheptadecanoyl-glycerol-3-phosphate O-acyltransferase, EC 2.3.1.15
   fa12coa,Anteiso-C17:0 CoA Anteisoheptadecanoyl-CoA + Glycerol 3-phosphate -> 1-anteisoheptadecanoyl-sn-glycerol 3-phosphate (14-methyl-hexadecanoyl, anteiso-C17) + CoA  (cytosol)
   Genes: WP_002912552.1 or (HMPREF9394_RS10385 and HMPREF9394_RS05170)
   MetaNetX MNXR28663

93. anteisoheptadecanoyl-1-acylglycerol-3-phosphate O-acyltransferase, EC 2.3.1.51
   1-anteisoheptadecanoyl-sn-glycerol 3-phosphate (14-methyl-hexadecanoyl, anteiso-C17) + fa12coa,Anteiso-C17:0 CoA Anteisoheptadecanoyl-CoA -> CoA + 1,2-dianteisoheptadecanoyl-sn-glycerol 3-phosphate (14-methyl-hexadecanoyl, anteiso-C17)  (cytosol)
   Genes: WP_002897977.1 or HMPREF9394_RS02730
   MetaNetX MNXR28671

94. anteisoheptadecanoyl-phosphatidate cytidylyltransferase, EC 2.7.7.41
   CTP + H+ + 1,2-dianteisoheptadecanoyl-sn-glycerol 3-phosphate (14-methyl-hexadecanoyl, anteiso-C17) -> CDP-1,2-dianteisoheptadecanoylglycerol (14-methyl-hexadecanoyl, anteiso-C17) + Diphosphate  (cytosol)
   Genes: HMPREF9394_RS09180 or WP_004185331.1
   MetaNetX MNXR80502

95. anteisoheptadecanoyl-CDPdiacylglycerolsn-glycerol-3-phosphate 3-phosphatidyltransferase, EC 2.7.8.5
   CDP-1,2-dianteisoheptadecanoylglycerol (14-methyl-hexadecanoyl, anteiso-C17) + Glycerol 3-phosphate -> CMP + H+ + Phosphatidylglycerophosphate (14-methyl-hexadecanoyl, anteiso-C17)  (cytosol)
   Genes: WP_004184972.1 or HMPREF9394_RS10640
   MetaNetX MNXR28717

96. anteisoheptadecanoyl-Phosphatidylglycerophosphate phosphohydrolase, EC 3.1.3.27
   H2O + Phosphatidylglycerophosphate (14-methyl-hexadecanoyl, anteiso-C17) -> Phosphatidylglycerol (14-methyl-hexadecanoyl, anteiso-C17) + phosphate  (cytosol)
   Genes: HMPREF9394_RS02985
   MetaNetX MNXR28723

97. anteisoheptadecanoyl-CDPdiacylglycerol-serine O-phosphatidyltransferase, EC 2.7.8.8
   CDP-1,2-dianteisoheptadecanoylglycerol (14-methyl-hexadecanoyl, anteiso-C17) + L-serine -> CMP + H+ + Phosphatidylserine (14-methyl-hexadecanoyl, anteiso-C17)  (cytosol)
   Genes: HMPREF9394_RS04120
   MetaNetX MNXR28684

98. anteisoheptadecanoyl-phosphatidylserine decarboxylase, EC 4.1.1.65
   H+ + Phosphatidylserine (14-methyl-hexadecanoyl, anteiso-C17) -> CO2 + Phosphatidylethanolamine (14-methyl-hexadecanoyl, anteiso-C17)  (cytosol)
   Genes: HMPREF9394_RS04125 or WP_004187164.1
   MetaNetX MNXR28690

99. anteisoheptadecanoyl-phosphatidic acid phosphatase, EC 3.1.3.4
   H2O + 1,2-dianteisoheptadecanoyl-sn-glycerol 3-phosphate (14-methyl-hexadecanoyl, anteiso-C17) -> 1,2-Dianteisoheptadecanoyl-sn-glycerol + phosphate  (cytosol)
   MetaNetX MNXR28696

100. anteisoheptadecanoyl-UDP-glucosyltransferase (monoglucosyl)
   1,2-Dianteisoheptadecanoyl-sn-glycerol + UDPglucose <-> H+ + Monoglucosyl-1,2 dianteisoheptadecanoylglycerol + UDP  (cytosol)
   MetaNetX MNXR80529

101. anteisoheptadecanoyl-UDP-glucosyltransferase (diglucosyl)
   Monoglucosyl-1,2 dianteisoheptadecanoylglycerol + UDPglucose <-> Diglucosyl-1,2 dianteisoheptadecanoylglycerol + H+ + UDP  (cytosol)
   MetaNetX MNXR80520